Organism: Streptococcus parasanguinis ATCC 15912. Proteins placed by automatic annotation (unreviewed entries).

Sub-pathway: sn-glycerol 3-phosphate from glycerol
Step 1 of 1: glycerol kinase (EC 2.7.1.30). Genes: glpK (HMPREF0833_10381, F8DGG3)
  glycerol + ATP = sn-glycerol 3-phosphate + ADP + H(+) [RHEA:21644]

Pathway: glycerol degradation via glycerol kinase pathway (polyol metabolism) in Streptococcus parasanguinis ATCC 15912.
